Purine Degradation (PW475135)

Organism: Providencia stuartii ATCC 25827
Category: Metabolic
Propagated by homology from PW001887

Proteins:
Ribokinase; tRNA pseudouridine synthase C

Genes in the diagram:
rbsK, hflK, PROSTU_00890, PROSTU_03844

Compounds and other labels in the diagram:
Adenosine diphosphate; Adenosine triphosphate; D-ribofuranose 5-phosphate 	; Hydrogen Ion; Phosphate; Protein; Pseudouridine; Pseudouridine 5'-phosphate; Uracil; Uridine 5'-monophosphate; Water

Summary:
Pseudouridine is phosphorylated by interacting with atp and a psuK resulting in the release of an ADP, a hydrogen ion and a pseudouridine 5'-phosphate. The latter compound then reacts with water through a pseudouridine 5'-phosphate glycosidase resulting in the release of a uracil and D-ribofuranose 5-phosphate